MapMan bin: Lipid metabolism > lipid degradation > sphingolipid degradation > ceramidase activities > neutral ceramidase (NCER)
Species: Digitaria exilis
Database: MapMan bin assignment (PLAZA 5.0)
Identifier: 5.7.5.2.1
Parent bin: Lipid metabolism > lipid degradation > sphingolipid degradation > ceramidase activities

Genes assigned to this bin (2):
- Dexi5A01G0020770
- Dexi5B01G0020860
